Organism: Chryseobacterium soli. Proteins placed by automatic annotation (unreviewed entries).

Sub-pathway: (S)-dihydroorotate from bicarbonate
Step 1 of 3: carbamoyl-phosphate synthase (glutamine-hydrolyzing) (EC 6.3.5.5); glutaminase (EC 3.5.1.2). Genes: carA (IW15_05320, A0A086ADU1)
  hydrogencarbonate + L-glutamine + 2 ATP + H2O = carbamoyl phosphate + L-glutamate + 2 ADP + phosphate + 2 H(+) [RHEA:18633]
  L-glutamine + H2O = L-glutamate + NH4(+) [RHEA:15889]
Step 1 of 3: carbamoyl-phosphate synthase (glutamine-hydrolyzing) (EC 6.3.5.5); carbamoyl-phosphate synthase (ammonia) (EC 6.3.4.16). Genes: carB (IW15_05325, A0A086ADU2)
  hydrogencarbonate + L-glutamine + 2 ATP + H2O = carbamoyl phosphate + L-glutamate + 2 ADP + phosphate + 2 H(+) [RHEA:18633]
  hydrogencarbonate + NH4(+) + 2 ATP = carbamoyl phosphate + 2 ADP + phosphate + 2 H(+) [RHEA:18029]
Step 2 of 3: aspartate carbamoyltransferase (EC 2.1.3.2). Genes: pyrB (IW15_05315, A0A086ADU0)
  carbamoyl phosphate + L-aspartate = N-carbamoyl-L-aspartate + phosphate + H(+) [RHEA:20013]

Sub-pathway: orotate from (S)-dihydroorotate (quinone route)
Step 1 of 1: dihydroorotate dehydrogenase (quinone) (EC 1.3.5.2). Genes: pyrD (IW15_01125, A0A086ABL9)
  (S)-dihydroorotate + a quinone = orotate + a quinol [RHEA:30187]

Sub-pathway: UMP from orotate
Step 1 of 2: orotate phosphoribosyltransferase (EC 2.4.2.10). Genes: pyrE (IW15_20900, A0A086A0L6)
  orotidine 5'-phosphate + diphosphate = orotate + 5-phospho-alpha-D-ribose 1-diphosphate [RHEA:10380]

Pathway: UMP biosynthesis via de novo pathway (pyrimidine metabolism) in Chryseobacterium soli.
